Organism: Rattus norvegicus (translated from human by orthology)

Regulation collected from pathway and interaction resources:
Binding partners, no direction known: Cep70 [HuRI, IntAct; PMID 25416956, 31515488, 32296183]; Mdfi [HPRD, SPIKE; PMID 16189514, 16713569, 17145710]; Ninl [HPRD, SPIKE; PMID 16189514]; Rnps1 [HINT, IntAct, SPIKE; PMID 17353931, 33961781, 17145710]; Zranb2 [HPRD, IntAct, Lit-BM-17, SPIKE; PMID 16982639, 17145710]

Target: Akap17a
Identifier: F1MAF2